Fatty acids biosynthesis in Rubrobacter xylanophilus DSM 9941

Genome GCF_000014185.1 (Actinomycetota); 14 of 15 orthologous groups present.

- AccA, Acetyl-CoA carboxylase alpha subunit (COG0825; EC 6.4.1.2): RXYL_RS01200 (WP_083759879.1, 475 aa), RXYL_RS10470 (WP_011565046.1, 320 aa)
  hydrogencarbonate + acetyl-CoA + ATP = malonyl-CoA + ADP + phosphate + H(+)
- AccB, Biotin carboxyl carrier protein (COG0511): RXYL_RS00190 (WP_011563034.1, 160 aa), RXYL_RS08010 (WP_011564552.1, 161 aa)
- AccD, Acetyl-CoA carboxylase beta subunit (COG0777; EC 6.4.1.2): RXYL_RS01200 (WP_083759879.1, 475 aa), RXYL_RS10475 (WP_011565047.1, 257 aa)
  hydrogencarbonate + acetyl-CoA + ATP = malonyl-CoA + ADP + phosphate + H(+)
- FabD, Malonyl CoA-acyl carrier protein transacylase (COG0331; EC 2.3.1.39): RXYL_RS07025 (WP_011564359.1, 273 aa), RXYL_RS15255 (WP_198004854.1, 282 aa)
  holo-[ACP] + malonyl-CoA = malonyl-[ACP] + CoA
- FabH, 3-oxoacyl-[acyl-carrier-protein] synthase III (COG0332; EC 2.3.1.41;EC 2.3.1.180): RXYL_RS07020 (WP_011564358.1, 315 aa)
  a fatty acyl-[ACP] + malonyl-[ACP] + H(+) = a 3-oxoacyl-[ACP] + holo-[ACP] + CO2; malonyl-[ACP] + acetyl-CoA + H(+) = 3-oxobutanoyl-[ACP] + CO2 + CoA
- FabG, 3-oxoacyl-[acyl-carrier-protein] reductase (COG1028; EC 1.1.1.100): RXYL_RS00395 (WP_011563076.1, 248 aa), RXYL_RS00410 (WP_011563079.1, 281 aa), RXYL_RS01745 (WP_011563340.1, 256 aa), RXYL_RS01880 (WP_011563367.1, 255 aa), RXYL_RS02585 (WP_011563505.1, 233 aa), RXYL_RS02675 (WP_011563523.1, 250 aa), RXYL_RS02705 (WP_011563529.1, 256 aa), RXYL_RS02725 (WP_011563533.1, 251 aa), RXYL_RS02775 (WP_011563543.1, 259 aa), RXYL_RS03145 (WP_011563619.1, 265 aa), RXYL_RS07035 (WP_011564361.1, 248 aa), RXYL_RS08550 (WP_011564657.1, 696 aa), RXYL_RS08780 (WP_011564703.1, 265 aa), RXYL_RS08830 (WP_011564713.1, 255 aa), RXYL_RS09430 (WP_011564832.1, 265 aa), RXYL_RS10540 (WP_198004791.1, 250 aa), RXYL_RS11405 (WP_011565219.1, 254 aa), RXYL_RS11700 (WP_011565275.1, 259 aa), RXYL_RS11710 (WP_011565277.1, 253 aa), RXYL_RS11750 (WP_041329131.1, 257 aa), RXYL_RS12000 (WP_011565334.1, 247 aa), RXYL_RS12005 (WP_041328299.1, 256 aa), RXYL_RS12110 (WP_011565356.1, 255 aa), RXYL_RS12420 (WP_011565414.1, 263 aa), RXYL_RS13975 (WP_011565720.1, 235 aa), RXYL_RS15035 (WP_011565926.1, 252 aa), RXYL_RS15055 (WP_011565930.1, 251 aa), RXYL_RS15195 (WP_011565962.1, 252 aa), RXYL_RS15200 (WP_011565963.1, 262 aa), RXYL_RS15760 (WP_011566068.1, 284 aa), RXYL_RS15940 (WP_011566103.1, 255 aa), RXYL_RS16095 (WP_083759872.1, 554 aa), RXYL_RS17455 (WP_011565664.1, 243 aa), RXYL_RS18330 (WP_198004797.1, 115 aa)
  a (3R)-hydroxyacyl-[ACP] + NADP(+) = a 3-oxoacyl-[ACP] + NADPH + H(+)
- FabA, 3-hydroxymyristoyl/3-hydroxydecanoyl-[acyl carrier protein] dehydratase (COG0764; EC 4.2.1.59): RXYL_RS07030 (WP_011564360.1, 150 aa)
  a (3R)-hydroxyacyl-[ACP] = a (2E)-enoyl-[ACP] + H2O
- FabI, Enoyl-[acyl-carrier-protein] reductase (COG0623; EC 1.3.1.9): RXYL_RS04280 (WP_011563838.1, 259 aa)
  a 2,3-saturated acyl-[ACP] + NAD(+) = a (2E)-enoyl-[ACP] + NADH + H(+)
- FabB, 3-oxoacyl-[acyl-carrier-protein] synthase (COG0304; EC 2.3.1.41): RXYL_RS05500 (WP_011564065.1, 413 aa), RXYL_RS07045 (WP_011564363.1, 415 aa)
  a fatty acyl-[ACP] + malonyl-[ACP] + H(+) = a 3-oxoacyl-[ACP] + holo-[ACP] + CO2
- PaaJ, Acetyl-CoA acetyltransferase (COG0183; EC 2.3.1.9): RXYL_RS08055 (WP_011564561.1, 424 aa), RXYL_RS08835 (WP_011564714.1, 394 aa), RXYL_RS09340 (WP_232203488.1, 325 aa), RXYL_RS10320 (WP_011565016.1, 392 aa), RXYL_RS11840 (WP_011565301.1, 385 aa), RXYL_RS11980 (WP_011565330.1, 402 aa), RXYL_RS12315 (WP_011565394.1, 436 aa), RXYL_RS12605 (WP_011565456.1, 391 aa)
  2 acetyl-CoA = acetoacetyl-CoA + CoA
- FadB, 3-hydroxyacyl-CoA dehydrogenase (COG1250; EC 1.1.1.35): RXYL_RS08950 (WP_011564737.1, 377 aa), RXYL_RS10325 (WP_011565017.1, 790 aa), RXYL_RS11715 (WP_011565278.1, 287 aa), RXYL_RS12310 (WP_011565393.1, 702 aa)
  a (3S)-3-hydroxyacyl-CoA + NAD(+) = a 3-oxoacyl-CoA + NADH + H(+)
- CaiD, Enoyl-CoA hydratase/carnithine racemase (COG1024; EC 4.2.1.17;EC 4.2.1.149): RXYL_RS01245 (WP_011563240.1, 260 aa), RXYL_RS01875 (WP_011563366.1, 258 aa), RXYL_RS08890 (WP_011564725.1, 258 aa), RXYL_RS08955 (WP_011564738.1, 267 aa), RXYL_RS09335 (WP_011564813.1, 150 aa), RXYL_RS10310 (WP_011565014.1, 264 aa), RXYL_RS10325 (WP_011565017.1, 790 aa), RXYL_RS11415 (WP_011565221.1, 272 aa), RXYL_RS11740 (WP_011565283.1, 266 aa), RXYL_RS11875 (WP_011565309.1, 258 aa), RXYL_RS12310 (WP_011565393.1, 702 aa), RXYL_RS17190 (WP_083759999.1, 240 aa), RXYL_RS18400 (WP_198004811.1, 53 aa)
  (1) a 4-saturated-(3S)-3-hydroxyacyl-CoA = a (3E)-enoyl-CoA + H2O. (2) a (3S)-3-hydroxyacyl-CoA = a (2E)-enoyl-CoA + H2O; (R)-carnitinyl-CoA = crotonobetainyl-CoA + H2O
- CaiA, Acyl-CoA dehydrogenase (COG1960; EC 1.3.99.-): RXYL_RS01890 (WP_011563369.1, 385 aa), RXYL_RS08685 (WP_011564684.1, 388 aa), RXYL_RS08880 (WP_011564723.1, 401 aa), RXYL_RS09475 (WP_011564843.1, 386 aa), RXYL_RS10345 (WP_232203492.1, 402 aa), RXYL_RS11420 (WP_011565222.1, 390 aa), RXYL_RS11970 (WP_041328298.1, 399 aa), RXYL_RS12125 (WP_011565358.1, 412 aa), RXYL_RS12320 (WP_011565395.1, 398 aa), RXYL_RS12460 (WP_011565422.1, 395 aa), RXYL_RS13665 (WP_011565659.1, 381 aa), RXYL_RS18160 (WP_011564326.1, 364 aa)
- AcpP, Acyl carrier protein (COG0236): RXYL_RS07040 (WP_269479209.1, 76 aa)
Not found in this genome: AccC (COG0439)
